MapMan bin: Cell wall organisation > hemicellulose > heteromannan > biosynthesis > mannan biosynthesis accessory protein
Species: Cucumis sativus L.
Database: MapMan bin assignment (PLAZA 5.0)
Identifier: 21.2.3.1.2
Parent bin: Cell wall organisation > hemicellulose > heteromannan > biosynthesis

Genes assigned to this bin (1):
- CsaV3_7G033800
